# Cellular respiration > glycolysis > cytosolic glycolysis > glyceraldehyde 3-phosphate dehydrogenase activities > NAD-dependent glyceraldehyde 3-phosphate dehydrogenase

Organism: Lonicera japonica
Source: MapMan bin assignment (PLAZA 5.0)

Genes assigned to this bin (4):
- Lj9C475T9
- Lju41C48T5
- Lj3C1064T9
- Lj6C821T3

Identifier: 2.1.1.4.1
Parent bin: Cellular respiration > glycolysis > cytosolic glycolysis > glyceraldehyde 3-phosphate dehydrogenase activities
